GDP-L-fucose biosynthesis via de novo pathway in Muntiacus reevesi

Class: Nucleotide-sugar biosynthesis. Proteins placed by automatic annotation (unreviewed entries).

Other members. Genes: FD755_022173 (A0A5N3W0C2), FD755_016450 (A0A5N3XE40)
